Organism: Chroococcidiopsis thermalis PCC 7203. Proteins placed by automatic annotation (unreviewed entries).

Sub-pathway: lipid IV(A) from (3R)-3-hydroxytetradecanoyl-[acyl-carrier-protein] and UDP-N-acetyl-alpha-D-glucosamine
Step 2 of 6: UDP-3-O-acyl-N-acetylglucosamine deacetylase (EC 3.5.1.108). Genes: lpxC (Chro_2266, K9U0L8)
  a UDP-3-O-[(3R)-3-hydroxyacyl]-N-acetyl-alpha-D-glucosamine + H2O = a UDP-3-O-[(3R)-3-hydroxyacyl]-alpha-D-glucosamine + acetate [RHEA:67816]

Pathway: lipid IV(A) biosynthesis (glycolipid biosynthesis) in Chroococcidiopsis thermalis PCC 7203.
